Organism: Brassica oleracea
Source: MapMan bin assignment (PLAZA 5.0)

Genes assigned to this bin (6):
BolC3t14443H, BolC3t14468H, BolC4t27581H, BolC4t23389H, BolC4t23393H, BolC4t27583H

MapMan bin: Protein biosynthesis > ribosome biogenesis > small ribosomal subunit (SSU) > SSU proteome > component RPS3
Identifier: 17.1.3.1.3
Parent bin: Protein biosynthesis > ribosome biogenesis > small ribosomal subunit (SSU) > SSU proteome
